A KEGG organism pathway
Organism: Octadecabacter antarcticus (Prokaryotes > Bacteria > Alphaproteobacteria > Octadecabacter)
Genes are placed on KEGG's reference pathway by orthology. The organism may not use every step.

## Reaction sequence 1
1. 5-(2-Hydroxyethyl)-4-methylthiazole => 4-Methyl-5-(2-phosphooxyethyl)thiazole. ATP + 5-(2-Hydroxyethyl)-4-methylthiazole <=> ADP + 4-Methyl-5-(2-phosphooxyethyl)thiazole (R04448, EC 2.7.1.50). Catalysed by hydroxyethylthiazole kinase: thiM (OAN307_c45220).
2. New starting compound: 4-Amino-5-hydroxymethyl-2-methylpyrimidine => 4-Amino-2-methyl-5-(phosphooxymethyl)pyrimidine. ATP + 4-Amino-5-hydroxymethyl-2-methylpyrimidine <=> ADP + 4-Amino-2-methyl-5-(phosphooxymethyl)pyrimidine (R03471, EC 2.7.1.49). Catalysed by hydroxymethylpyrimidine/phosphomethylpyrimidine kinase: thiD1 (OAN307_c22860), thiD2 (OAN307_c45240).
3. 4-Amino-2-methyl-5-(phosphooxymethyl)pyrimidine => 4-Amino-5-hydroxymethyl-2-methylpyrimidine diphosphate. ATP + 4-Amino-2-methyl-5-(phosphooxymethyl)pyrimidine <=> ADP + 4-Amino-5-hydroxymethyl-2-methylpyrimidine diphosphate (R04509, EC 2.7.4.7). Catalysed by hydroxymethylpyrimidine/phosphomethylpyrimidine kinase: thiD1, thiD2.
4. 4-Amino-5-hydroxymethyl-2-methylpyrimidine diphosphate + 4-Methyl-5-(2-phosphooxyethyl)thiazole => Thiamin monophosphate. 4-Amino-5-hydroxymethyl-2-methylpyrimidine diphosphate + 4-Methyl-5-(2-phosphooxyethyl)thiazole <=> Diphosphate + Thiamin monophosphate (R03223, EC 2.5.1.3). Catalysed by thiamine-phosphate pyrophosphorylase: OAN307_c26160, thiE1 (OAN307_c22820), thiE2 (OAN307_c45230).

## Further reactions
1-Deoxy-D-xylulose 5-phosphate + Iminoglycine + Thiocarboxy-[sulfur-carrier protein] => 2-[(2R,5Z)-2-Carboxy-4-methylthiazol-5(2H)-ylidene]ethyl phosphate. 1-Deoxy-D-xylulose 5-phosphate + Iminoglycine + Thiocarboxy-[sulfur-carrier protein] <=> 2-[(2R,5Z)-2-Carboxy-4-methylthiazol-5(2H)-ylidene]ethyl phosphate + Sulfur-carrier protein + 2 H2O (R10247, EC 2.8.1.10). Catalysed by thiazole synthase: thiG (OAN307_c22830).
4-Amino-5-hydroxymethyl-2-methylpyrimidine diphosphate + 2-(2-Carboxy-4-methylthiazol-5-yl)ethyl phosphate => Thiamin monophosphate. 4-Amino-5-hydroxymethyl-2-methylpyrimidine diphosphate + 2-(2-Carboxy-4-methylthiazol-5-yl)ethyl phosphate <=> Thiamin monophosphate + Diphosphate + CO2 (R10712, EC 2.5.1.3). Catalysed by thiamine-phosphate pyrophosphorylase: OAN307_c26160, thiE1, thiE2.
Glycine => Iminoglycine. Glycine + Oxygen <=> Iminoglycine + Hydrogen peroxide (R07463, EC 1.4.3.19). Catalysed by glycine oxidase: thiO (OAN307_c22850), OAN307_c05430.
Thiamin monophosphate => Thiamine. Thiamin monophosphate + H2O <=> Thiamine + Orthophosphate (R02135, EC 3.1.3.100). Catalysed by ribosome biogenesis GTPase / thiamine phosphate phosphatase: OAN307_c05840.
Thiamine => Thiamin diphosphate. ATP + Thiamine <=> AMP + Thiamin diphosphate (R00619, EC 2.7.6.2). Catalysed by thiamine pyrophosphokinase: OAN307_c16200.
Thiamin diphosphate => Thiamin monophosphate. Thiamin diphosphate + H2O <=> Thiamin monophosphate + Orthophosphate (R00615, EC 3.6.1.-). Catalysed by ribosome biogenesis GTPase / thiamine phosphate phosphatase: OAN307_c05840.
Thiamin diphosphate => Thiamin triphosphate. Thiamin diphosphate + ADP <=> Thiamin triphosphate + AMP (R11319, EC 2.7.4.3). Catalysed by adenylate kinase: adk (OAN307_c43950).
Thiamine => 4-Amino-5-hydroxymethyl-2-methylpyrimidine + 5-(2-Hydroxyethyl)-4-methylthiazole. Thiamine + H2O <=> 4-Amino-5-hydroxymethyl-2-methylpyrimidine + 5-(2-Hydroxyethyl)-4-methylthiazole + H+ (R02133, EC 3.5.99.2). Catalysed by thiaminase (transcriptional activator TenA): OAN307_c22790.
4-Amino-5-aminomethyl-2-methylpyrimidine => 4-Amino-5-hydroxymethyl-2-methylpyrimidine. 4-Amino-5-aminomethyl-2-methylpyrimidine + H2O <=> 4-Amino-5-hydroxymethyl-2-methylpyrimidine + Ammonia (R09993, EC 3.5.99.2). Catalysed by thiaminase (transcriptional activator TenA): OAN307_c22790.
D-Glyceraldehyde 3-phosphate + Pyruvate => 1-Deoxy-D-xylulose 5-phosphate. Pyruvate + D-Glyceraldehyde 3-phosphate <=> 1-Deoxy-D-xylulose 5-phosphate + CO2 (R05636, EC 2.2.1.7). Catalysed by 1-deoxy-D-xylulose-5-phosphate synthase: dxs (OAN307_c45760).
[Enzyme]-cysteine + L-Cysteine => [Enzyme]-S-sulfanylcysteine. [Enzyme]-cysteine + L-Cysteine <=> [Enzyme]-S-sulfanylcysteine + L-Alanine (R07460, EC 2.8.1.7). Catalysed by cysteine desulfurase: OAN307_c35790.

Name of this pathway: Thiamine metabolism - Octadecabacter antarcticus
KEGG pathway oat00730
Class: Metabolism > Metabolism of cofactors and vitamins

## Modules complete in this genome
Thiamine salvage pathway, HMP/HET => TMP (M00899)
